# Amino acid metabolism > biosynthesis > glutamate family > histidine > imidazoleglycerol-phosphate dehydratase

Organism: Lupinus albus
Source: MapMan bin assignment (PLAZA 5.0)

Genes assigned to this bin (2):
- Lalb_Chr10g0096121
- Lalb_Chr17g0338611

Identifier: 4.1.1.2.6
Parent bin: Amino acid metabolism > biosynthesis > glutamate family > histidine
